Peptidoglycan biosynthesis in Bacteroides stercorirosoris

Class: Cell wall biogenesis. Proteins placed by automatic annotation (unreviewed entries).

Member: D-alanine--D-alanine ligase (EC 6.3.2.4). Genes: ddl (SAMN05444350_10927, A0A1M6ECE0)
  2 D-alanine + ATP = D-alanyl-D-alanine + ADP + phosphate + H(+) [RHEA:11224]
Member: UDP-N-acetylmuramate dehydrogenase (EC 1.3.1.98). Genes: murB (SAMN05444350_12465, A0A1M6IQD6)
  UDP-N-acetyl-alpha-D-muramate + NADP(+) = UDP-N-acetyl-3-O-(1-carboxyvinyl)-alpha-D-glucosamine + NADPH + H(+) [RHEA:12248]
Member: glutamate racemase (EC 5.1.1.3). Genes: murI (SAMN05444350_10919, A0A1M6EBE5)
  L-glutamate = D-glutamate [RHEA:12813]
Member: UDP-N-acetylmuramoyl-L-alanine--D-glutamate ligase (EC 6.3.2.9). Genes: murD (SAMN05444350_109140, A0A1M6EKQ7)
  UDP-N-acetyl-alpha-D-muramoyl-L-alanine + D-glutamate + ATP = UDP-N-acetyl-alpha-D-muramoyl-L-alanyl-D-glutamate + ADP + phosphate + H(+) [RHEA:16429]
Member: UDP-N-acetylglucosamine 1-carboxyvinyltransferase (EC 2.5.1.7). Genes: murA (SAMN05444350_12811, A0A1M6JAM0)
  phosphoenolpyruvate + UDP-N-acetyl-alpha-D-glucosamine = UDP-N-acetyl-3-O-(1-carboxyvinyl)-alpha-D-glucosamine + phosphate [RHEA:18681]
Member: UDP-N-acetylmuramate--L-alanine ligase (EC 6.3.2.8). Genes: murC (SAMN05444350_109143, A0A1M6EK65)
  UDP-N-acetyl-alpha-D-muramate + L-alanine + ATP = UDP-N-acetyl-alpha-D-muramoyl-L-alanine + ADP + phosphate + H(+) [RHEA:23372]
Member: UDP-N-acetylmuramoyl-L-alanyl-D-glutamate--2,6-diaminopimelate ligase (EC 6.3.2.13). Genes: murE (SAMN05444350_109138, A0A1M6EJW9)
  UDP-N-acetyl-alpha-D-muramoyl-L-alanyl-D-glutamate + meso-2,6-diaminopimelate + ATP = UDP-N-acetyl-alpha-D-muramoyl-L-alanyl-gamma-D-glutamyl-meso-2,6-diaminopimelate + ADP + phosphate + H(+) [RHEA:23676]
Member: peptidoglycan glycosyltransferase (EC 2.4.99.28). Genes: mtgA (SAMN05444350_1622, A0A1M6M4J3)
  [GlcNAc-(1->4)-Mur2Ac(oyl-L-Ala-gamma-D-Glu-L-Lys-D-Ala-D-Ala)](n)-di-trans,octa-cis-undecaprenyl diphosphate + beta-D-GlcNAc-(1->4)-Mur2Ac(oyl-L-Ala-gamma-D-Glu-L-Lys-D-Ala-D-Ala)-di-trans,octa-cis-undecaprenyl diphosphate = [GlcNAc-(1->4)-Mur2Ac(oyl-L-Ala-gamma-D-Glu-L-Lys-D-Ala-D-Ala)](n+1)-di-trans,octa-cis-undecaprenyl diphosphate + di-trans,octa-cis-undecaprenyl diphosphate + H(+) [RHEA:23708]
Member: UDP-N-acetylmuramoyl-tripeptide--D-alanyl-D-alanine ligase (EC 6.3.2.10). Genes: murF (SAMN05444350_10955, A0A1M6EDX7)
  D-alanyl-D-alanine + UDP-N-acetyl-alpha-D-muramoyl-L-alanyl-gamma-D-glutamyl-meso-2,6-diaminopimelate + ATP = UDP-N-acetyl-alpha-D-muramoyl-L-alanyl-gamma-D-glutamyl-meso-2,6-diaminopimeloyl-D-alanyl-D-alanine + ADP + phosphate + H(+) [RHEA:28374]
Member: phospho-N-acetylmuramoyl-pentapeptide-transferase (EC 2.7.8.13). Genes: mraY (SAMN05444350_109139, A0A1M6EJX3)
  UDP-N-acetyl-alpha-D-muramoyl-L-alanyl-gamma-D-glutamyl-meso-2,6-diaminopimeloyl-D-alanyl-D-alanine + di-trans,octa-cis-undecaprenyl phosphate = di-trans,octa-cis-undecaprenyl diphospho-N-acetyl-alpha-D-muramoyl-L-alanyl-D-glutamyl-meso-2,6-diaminopimeloyl-D-alanyl-D-alanine + UMP [RHEA:28386]
Member: undecaprenyldiphospho-muramoylpentapeptide beta-N-acetylglucosaminyltransferase (EC 2.4.1.227). Genes: murG (SAMN05444350_109142, A0A1M6EK43)
  di-trans,octa-cis-undecaprenyl diphospho-N-acetyl-alpha-D-muramoyl-L-alanyl-D-glutamyl-meso-2,6-diaminopimeloyl-D-alanyl-D-alanine + UDP-N-acetyl-alpha-D-glucosamine = di-trans,octa-cis-undecaprenyl diphospho-[N-acetyl-alpha-D-glucosaminyl-(1->4)]-N-acetyl-alpha-D-muramoyl-L-alanyl-D-glutamyl-meso-2,6-diaminopimeloyl-D-alanyl-D-alanine + UDP + H(+) [RHEA:31227]
Other members. Genes: SAMN05444350_12585 (A0A1M6IXW4)
